Xylene degradation - Streptomyces griseus
KEGG pathway sgr00622
Organism: Streptomyces griseus (Prokaryotes > Bacteria > Actinomycetota > Streptomyces)
Projected from a reference pathway through KEGG orthologs, so not all of it need apply to this organism.
Class: Metabolism > Xenobiotics biodegradation and metabolism

Reactions
* 4-Methylbenzyl alcohol => p-Tolualdehyde. 4-Methylbenzyl alcohol + NAD+ <=> p-Tolualdehyde + NADH + H+ (R05282, EC 1.1.1.90). Catalysed by aryl-alcohol dehydrogenase: SGR_6401, SGR_857.
* 2-Methylbenzyl alcohol => 2-Methylbenzaldehyde. 2-Methylbenzyl alcohol + NAD+ <=> 2-Methylbenzaldehyde + NADH + H+ (R05348, EC 1.1.1.90). Catalysed by aryl-alcohol dehydrogenase: SGR_6401, SGR_857.
* 3-Methylbenzyl alcohol => 3-Methylbenzaldehyde. 3-Methylbenzyl alcohol + NAD+ <=> 3-Methylbenzaldehyde + NADH + H+ (R05347, EC 1.1.1.90). Catalysed by aryl-alcohol dehydrogenase: SGR_6401, SGR_857.
* 4-Hydroxy-2-oxopentanoate => Pyruvate + Acetaldehyde. Acetaldehyde + Pyruvate <=> 4-Hydroxy-2-oxopentanoate (R00750, EC 4.1.3.39). Catalysed by 4-hydroxy 2-oxovalerate aldolase: SGR_564.
* Acetaldehyde <=> Acetyl-CoA. Acetaldehyde + CoA + NAD+ <=> Acetyl-CoA + NADH + H+ (R00228, EC 1.2.1.10). Catalysed by acetaldehyde dehydrogenase: SGR_565.
